# D-Amino acid metabolism - Entomospira entomophila
KEGG pathway eet00470
Organism: Entomospira entomophila (Prokaryotes > Bacteria > Spirochaetota > Entomospira)
The steps and any description are KEGG's general ones. This genome's genes are matched to them by orthology.
Only part of this genome's gene assignments is listed here.
Class: Metabolism > Metabolism of other amino acids

Reactions:
* L-Alanine <=> D-Alanine (R00401, EC 5.1.1.1). Catalysed by alanine racemase: alr (PVA45_01465).
* D-Glutamate => UDP-N-acetylmuramoyl-L-alanyl-D-glutamate. ATP + UDP-N-acetylmuramoyl-L-alanine + D-Glutamate <=> ADP + Orthophosphate + UDP-N-acetylmuramoyl-L-alanyl-D-glutamate (R02783, EC 6.3.2.9). Catalysed by UDP-N-acetylmuramoylalanine--D-glutamate ligase: murD (PVA45_06895).
* L-Glutamate <=> D-Glutamate (R00260, EC 5.1.1.3). Catalysed by glutamate racemase: PVA45_02260.
